Nitrogen metabolism in Pseudomonas putida PC2
Subsystem of AGORA2 Pseudomonas putida PC2, a genome-scale metabolic model of Pseudomonas putida PC2, version 2.01. It holds 6 reactions and 3 genes.
Reactions are grouped by the subsystem they have in other AGORA2 strains.

reaction | equation | compartment | EC | gene rule | PMID
CBMTHL: carbamate hydro-lyase | Cyanate + Water => Carbamate | cytoplasm | 4.2.1.104 | Pseudomonas_putida_PC2__.RAST.CDS.3798 | -
CBMTHL2: carbamate hydro-lyase | Carbamate + 2 proton <=> Carbon dioxide + Ammonium | cytoplasm | 4.2.1.104 | Pseudomonas_putida_PC2__.RAST.CDS.3798 | -
CYNTCNL: Cyanate C-N-lyase | Cyanate + proton + Bicarbonate <=> Carbamate + Carbon dioxide | cytoplasm | - | Pseudomonas_putida_PC2__.RAST.CDS.3798 | -
NODOx: nitric oxide dioxygenase | Nicotinamide adenine dinucleotide - reduced + 2 Nitric oxide + 2 O2 => proton + Nicotinamide adenine dinucleotide + 2 Nitrate | cytoplasm | 1.14.12.17 | Pseudomonas_putida_PC2__.RAST.CDS.4798 | -
NODOy: nitric oxide dioxygenase | Nicotinamide adenine dinucleotide phosphate - reduced + 2 Nitric oxide + 2 O2 => proton + Nicotinamide adenine dinucleotide phosphate + 2 Nitrate | cytoplasm | 1.14.12.17 | Pseudomonas_putida_PC2__.RAST.CDS.4798 | -
UGLYCH: Ureidoglycolate hydrolase | Water + 2 proton + (-)-Ureidoglycolate => Carbon dioxide + glyoxylate + 2 Ammonium | cytoplasm | 3.5.3.19 | Pseudomonas_putida_PC2__.RAST.CDS.2152 | -

Genes: Pseudomonas_putida_PC2__.RAST.CDS.3798, Pseudomonas_putida_PC2__.RAST.CDS.4798, Pseudomonas_putida_PC2__.RAST.CDS.2152